Entner-Doudoroff pathway in Aurantiacibacter gangjinensis JCM 15420

Genome GCF_001886695.1 (Alphaproteobacteria); 1 of 1 orthologous groups present.

- Eda, 2-keto-3-deoxy-6-phosphogluconate aldolase (COG0800; EC 4.1.2.14): BMF35_RS12855 (WP_047007752.1, 202 aa)
  2-dehydro-3-deoxy-6-phospho-D-gluconate = D-glyceraldehyde 3-phosphate + pyruvate
